Glycogen biosynthesis in Mangrovibacter plantisponsor

Class: Glycan biosynthesis. Proteins placed by automatic annotation (unreviewed entries).

Member: glucose-1-phosphate adenylyltransferase (EC 2.7.7.27). Genes: glgC (DES37_12072, A0A317PS04)
  alpha-D-glucose 1-phosphate + ATP + H(+) = ADP-alpha-D-glucose + diphosphate [RHEA:12120]
Member: starch synthase (EC 2.4.1.21). Genes: glgA (DES37_12071, A0A317PQC6)
  [(1->4)-alpha-D-glucosyl](n) + ADP-alpha-D-glucose = [(1->4)-alpha-D-glucosyl](n+1) + ADP + H(+) [RHEA:18189]
Other members. Genes: glgB (DES37_12074, A0A317PNB2)
